ethylene biosynthesis V (engineered) in Cladosiphon okamuranus
Subsystem of cokagem C.okamuranus carotenoid curated, a genome-scale metabolic model of Cladosiphon okamuranus. It holds 7 reactions and 24 genes.

1. enolase (2PGADEHYDRAT-RXN)
   2-phospho-D-glycerate <=> H2O + phosphoenolpyruvate  (cytosol)
   Genes: (g5866.t1) or (g7970.t1) or (g9734.t1)

2. phosphoenolpyruvate carboxylase (PEPCARBOX-RXN)
   hydrogencarbonate + phosphoenolpyruvate => phosphate + oxaloacetate  (cytosol)
   Genes: g10306.t1

3. citrate synthase (CITSYN-RXN)
   acetyl-CoA + H2O + oxaloacetate => citrate + CoA + H+  (cytosol)
   Genes: g16222.t1

4. aconitate hydratase (ACONITATEDEHYDR-RXN)
   citrate <=> cis-aconitate + H2O  (cytosol)
   Genes: (g7787.t1) or (g9421.t1)

5. cis-aconitate hydratase (ACONITATEHYDR-RXN)
   H2O + cis-aconitate <=> D-threo-isocitrate  (cytosol)
   Genes: (g7787.t1) or (g9421.t1)

6. isocitrate dehydrogenase (ISOCITDEH-RXN)
   D-threo-isocitrate + NADP+ <=> 2-oxoglutarate + CO2 + NADPH  (cytosol)
   Genes: g10656.t1

7. phosphoglycerate mutase (3PGAREARR-RXN)
   2-phospho-D-glycerate <=> 3-phospho-D-glycerate  (cytosol)
   Genes: (g5518.t1) or (g3641.t1) or (g8703.t1) or (g12654.t1) or (g8432.t1) or (g16885.t1) or (g10913.t1) or (g14477.t1) or (g14477.t2) or (g9669.t1) or (g14766.t2) or (g14766.t1) or (g12001.t1) or (g18443.t1) or (g7707.t1) or (g7172.t1)

Genes: g5866.t1, g7970.t1, g9734.t1, g5518.t1, g3641.t1, g8703.t1, g12654.t1, g8432.t1, g16885.t1, g10913.t1, g14477.t1, g14477.t2, g9669.t1, g14766.t2, g14766.t1, g12001.t1, g18443.t1, g7707.t1, g7172.t1, g7787.t1, g9421.t1, g16222.t1, g10656.t1, g10306.t1